7,8-dihydroneopterin triphosphate biosynthesis in Streptomyces arboris

Class: Cofactor biosynthesis. Proteins placed by automatic annotation (unreviewed entries).

Sub-pathway: 7,8-dihydroneopterin triphosphate from GTP
Step 1 of 1: GTP cyclohydrolase I (EC 3.5.4.16). Genes: folE (F5983_29425, A0A5N5EEL6), folE (F5983_33675, A0A5N5EQ42)
  GTP + H2O = 7,8-dihydroneopterin 3'-triphosphate + formate + H(+) [RHEA:17473]
